thiamine diphosphate biosynthesis IV (eukaryotes)

Organism: Panicum hallii
Source: PhalliiCyc enzyme list, placed on PMN pathways by enzyme name (computationally predicted pathway/genome database)

Reactions in order:
1. 4-methyl-5-(2-phosphooxyethyl)thiazole + 4-amino-2-methyl-5-(diphosphooxymethyl)pyrimidine + H+ => thiamine phosphate + diphosphate (EC 2.5.1.3; THI-P-SYN-RXN)
   enzyme: thiamine phosphate synthase, encoded by Pahal.3G054100, Pahal.4G073300, Pahal.1G066000
2. thiamine phosphate + H2O => thiamine + phosphate (EC 3.1.3.100; RXNQT-4191)
   no enzyme is linked to this step in the database
3. thiamine + ATP => H+ + thiamine diphosphate + AMP (EC 2.7.6.2; THIAMIN-PYROPHOSPHOKINASE-RXN)
   enzyme: thiamine pyrophosphokinase, encoded by Pahal.5G030300, Pahal.5G355800, Pahal.3G309800, Pahal.2G228200

Genes (7): Pahal.3G054100, Pahal.4G073300, Pahal.1G066000, Pahal.5G030300, Pahal.5G355800, Pahal.3G309800, Pahal.2G228200

Identifier: PWY-6908
Synonyms: thiamin diphosphate biosynthesis IV (eukaryotes); vitamin B1 biosynthesis IV (eukaryotes); thiamine diphosphate biosynthesis (plants)
Pathway class: Thiamine Diphosphate Biosynthesis
Part of: superpathway of thiamine diphosphate biosynthesis III (eukaryotes)
Linked pathways: 4-amino-2-methyl-5-(diphosphooxymethyl)pyrimidine -> 4-amino-2-methyl-5-diphosphomethylpyrimidine biosynthesis II; 4-methyl-5-(2-phosphooxyethyl)thiazole -> thiazole biosynthesis III
Evidence in the reference record: computational

Summary (from the reference record of this pathway):
General Background Thiamine diphosphate, also known as vitamin B1, is known to play a fundamental role in energy metabolism. It is an essential cofactor for a variety of enzymes such as transketolase, pyruvate dehydrogenase, pyruvate decarboxylase, and α-ketoglutarate dehydrogenase [PMID 15326535]. Its discovery followed from the original early research on the anti-beriberi factor found in rice bran. Beriberi, a neurological disease, was particularly prevalent in Asia, where the refining of rice resulted in the removal of the thiamine-containing husk. Thiamine is synthesized de novo by microorganisms, plants and some lower eukaryotes (e.g. Plasmodium), but not by higher eukaryotes, which must obtain it through their diet. About This Pathway Thiamine biosynthesis is composed of the separate formation of the pyrimidine and thiazole moieties, which are subsequently coupled to form thiamine phosphate (see thiamine diphosphate biosynthesis II (Bacillus)). This pathway describes the last part of the thiamine biosynthesis pathway in Staphylococcus aureus - the coupling of the two moieties of thiamine, the thiazole and the pyrimidine, forming thiamine phosphate, and its phosphorylation to the biologically active form, thiamine diphosphate. While most bacteria achieve this phosphorylation in a single step, catalyzed by thiamine monophosphate kinase (thiL) (see thiamine diphosphate biosynthesis II (Bacillus)), eukaryotes lack that enzyme and instead utilize a pathway where thiamine phosphate is first dephosphorylated to thiamine, which is then diphosphorylated to thiamine diphosphate (see superpathway of thiamine diphosphate biosynthesis III (eukaryotes)) [PMID 19888457]. The first step in this pathway is catalyzed in Arabidopsis by the TH1 gene product, a multifunctional, chloroplast-localized protein capable of catalyzing several sequential steps in thiamine (vitamin B1) biosynthesis [PMID 17174261, 16666289]. The next step, Thiamine phosphate phosphatase, has been detected in partially purified Arabidopsis extracts, and was associated with a low molecular weight (~10 kD) protein [PMID 16666289]. However, the exact identity of this enzyme is still not known. The last step in the pathway is catalyzed in Arabidopsis by two similar cytosolic proteins, TPK1 and TPK2 [PMID 17611796]. The subcellular compartmentalization of thiamine biosynthesis is a subject of on-going investigation. While the Arabidopsis proteins TH1, ThiC, and TH1, which catalyze the early parts of the pathway, all localize to the chloroplasts [PMID 18048325, 18332905, 17174261, 11575719], the downstream TPK1 and TPK2 enzymes are both cytosolic in Arabidopsis [PMID 17611796], suggesting that intermediates in the vitamin B1 biosynthesis pathway may need to be transported out of organelles for TPP synthesis to be completed.
